Target: Ccn2
Organism: Mus musculus (translated from human by orthology)
Evidence: text mining, prediction, high-throughput screens or automatic expansion of pathway diagrams; not curated as such by hand
Identifier: P29268
Protein name: CCN family member 2

Text-mined or predicted regulation:
1. Smad7 (SMAD family member 7) represses transcription of Ccn2 [ExTRI, GEREDB; PMID 17657819, 19397700, 19667256, 19959709, 20222112]
2. Smad1 (SMAD family member 1) induces transcription of Ccn2 [GEREDB; PMID 18668566, 20522428]
3. Creb1 (Cyclic AMP-responsive element-binding protein 1) induces transcription of Ccn2 [ExTRI; PMID 20053791]
4. Esr1 (Estrogen receptor) induces transcription of Ccn2 [ExTRI; PMID 21629692]
5. Fezf2 (Fez family zinc finger protein 2) induces transcription of Ccn2 [ExTRI; PMID 15560785]
6. Fos (Protein c-Fos) induces transcription of Ccn2 [ENCODE-proximal, GEREDB; PMID 20877562]
7. Hnf4a (Hepatocyte nuclear factor 4-alpha) induces transcription of Ccn2 [ENCODE-proximal, ExTRI, PAZAR, DoRothEA confidence D; PMID 20571031]
8. Klf10 (Krueppel-like factor 10) induces transcription of Ccn2 [ExTRI; PMID 15950619]
9. Klf15 (Krueppel-like factor 15) represses transcription of Ccn2 [ExTRI, GEREDB; PMID 18586263]
10. Nr3c1 (Glucocorticoid receptor) induces transcription of Ccn2 [GEREDB; PMID 17602195]
11. Nr3c2 induces transcription of Ccn2 [ExTRI; PMID 22042038]
12. Pou5f1 (POU domain, class 5, transcription factor 1) induces transcription of Ccn2 [ExTRI; PMID 23687336]
13. Sox2 induces transcription of Ccn2 [ExTRI; PMID 23687336]
14. Spz1 (Spermatogenic leucine zipper protein 1) induces transcription of Ccn2 [ExTRI; PMID 12213285]
15. Tgfb1i1 (Transforming growth factor beta-1-induced transcript 1 protein) induces transcription of Ccn2 [ExTRI; PMID 20333347]
16. Zeb1 (Zinc finger E-box-binding homeobox 1) represses transcription of Ccn2 [ExTRI; PMID 21771732]
17. Transcription factors without a cited paper, each regulates transcription of Ccn2: Bcl3, Ep300, Foxa2, Jund, Maff, Mafk, Rad21, Taf7 [ENCODE-proximal]; Cebpa, Ctcf, Foxp1, Gata3, Tfap2c [PAZAR, DoRothEA confidence D]; Esr2, Hhex, Kmt2a, Mybl2 [ReMap, DoRothEA confidence D]; Foxa1, Gata2 [ENCODE-proximal, PAZAR, DoRothEA confidence D]; Kdm5b [IntAct, DoRothEA confidence D]